A KEGG organism pathway
Organism: Candidatus Protofrankia datiscae (Prokaryotes > Bacteria > Actinomycetota > Protofrankia)
Projected from a reference pathway through KEGG orthologs, so not all of it need apply to this organism.

Reaction sequence 1 (genes listed for only part of it)
Step 1: L-Methionine => S-Adenosyl-L-methionine. Orthophosphate + Diphosphate + S-Adenosyl-L-methionine <=> ATP + L-Methionine + H2O (R00177, EC 2.5.1.6). Catalysed by S-adenosylmethionine synthetase: FsymDg_0436, FsymDg_3309.
Step 2: S-Adenosyl-L-methionine => S-Adenosyl-L-homocysteine. Reaction R04858. No gene is listed for this step.
Step 3: S-Adenosyl-L-homocysteine => L-Homocysteine. S-Adenosyl-L-homocysteine + H2O <=> Adenosine + L-Homocysteine (R00192, EC 3.13.2.1). Catalysed by adenosylhomocysteinase: FsymDg_1096.
Step 4: L-Serine + L-Homocysteine => L-Cystathionine. L-Serine + L-Homocysteine <=> L-Cystathionine + H2O (R01290, EC 4.2.1.22). Catalysed by cystathionine beta-synthase: FsymDg_0714.

Reaction sequence 2 (genes listed for only part of it)
Step 1: Tetrahydrofolate <=> 5,10-Methylenetetrahydrofolate. 5,10-Methylenetetrahydrofolate + Glycine + H2O <=> Tetrahydrofolate + L-Serine (R00945, EC 2.1.2.1). Catalysed by glycine hydroxymethyltransferase: FsymDg_3853.
Step 2: 5,10-Methylenetetrahydrofolate <=> 5,10-Methenyltetrahydrofolate. 5,10-Methylenetetrahydrofolate + NADP+ <=> 5,10-Methenyltetrahydrofolate + NADPH (R01220, EC 1.5.1.5). Catalysed by methylenetetrahydrofolate dehydrogenase (NADP+) / methenyltetrahydrofolate cyclohydrolase: FsymDg_2381.
Step 3: 5,10-Methenyltetrahydrofolate <=> 10-Formyltetrahydrofolate. 5,10-Methenyltetrahydrofolate + H2O <=> 10-Formyltetrahydrofolate + H+ (R01655, EC 3.5.4.9). Catalysed by methylenetetrahydrofolate dehydrogenase (NADP+) / methenyltetrahydrofolate cyclohydrolase: FsymDg_2381; methenyltetrahydrofolate cyclohydrolase: FsymDg_2380.
Step 4: 10-Formyltetrahydrofolate <=> Tetrahydrofolate. Reaction R00943. No gene is listed for this step.

Further reactions
* Betaine aldehyde => Betaine. Betaine aldehyde + NAD+ + H2O <=> Betaine + NADH + 2 H+ (R02565, EC 1.2.1.8). Catalysed by betaine-aldehyde dehydrogenase: FsymDg_0956.
* Betaine aldehyde => Betaine. Betaine aldehyde + NADP+ + H2O <=> Betaine + NADPH + 2 H+ (R02566, EC 1.2.1.8). Catalysed by betaine-aldehyde dehydrogenase: FsymDg_0956.
* 5-Methyltetrahydrofolate <=> Tetrahydrofolate. 5-Methyltetrahydrofolate + L-Homocysteine <=> Tetrahydrofolate + L-Methionine (R00946, EC 2.1.1.13). Catalysed by 5-methyltetrahydrofolate--homocysteine methyltransferase: FsymDg_2275.
* Tetrahydrofolate <=> 5,10-Methylenetetrahydrofolate. [Protein]-S8-aminomethyldihydrolipoyllysine + Tetrahydrofolate <=> Dihydrolipoylprotein + 5,10-Methylenetetrahydrofolate + Ammonia (R04125, EC 2.1.2.10). Catalysed by glycine cleavage system T protein (aminomethyltransferase): FsymDg_3216.
* 5,10-Methylenetetrahydrofolate <=> Tetrahydrofolate. 5,10-Methylenetetrahydrofolate + dUMP + NADPH + H+ <=> Tetrahydrofolate + dTMP + NADP+ (R06613, EC 2.1.1.148). Catalysed by thymidylate synthase (FAD): FsymDg_3627.
* 5,10-Methylenetetrahydrofolate => 5-Methyltetrahydrofolate. 5-Methyltetrahydrofolate + NAD+ <=> 5,10-Methylenetetrahydrofolate + NADH + H+ (R07168, EC 1.5.1.54). Catalysed by methylenetetrahydrofolate reductase (NADH): FsymDg_3130.
* 5,10-Methenyltetrahydrofolate => Folinic acid. Folinic acid <=> 5,10-Methenyltetrahydrofolate + H2O (R02300, EC 2.1.2.10). Catalysed by glycine cleavage system T protein (aminomethyltransferase): FsymDg_3216.
* Folinic acid => 5,10-Methenyltetrahydrofolate. ATP + Folinic acid + H+ <=> ADP + Orthophosphate + 5,10-Methenyltetrahydrofolate (R02301, EC 6.3.3.2). Catalysed by 5-formyltetrahydrofolate cyclo-ligase: FsymDg_4106.
* 5,10-Methenyltetrahydrofolate => Tetrahydrofolate. 5'-Phosphoribosylglycinamide + 5,10-Methenyltetrahydrofolate + H2O <=> 5'-Phosphoribosyl-N-formylglycinamide + Tetrahydrofolate (R04326, EC 2.1.2.2). Catalysed by phosphoribosylglycinamide formyltransferase 1: FsymDg_3890.
* 10-Formyltetrahydrofolate => Tetrahydrofolate. 10-Formyltetrahydrofolate + H2O <=> Formate + Tetrahydrofolate (R00944, EC 3.5.1.10). Catalysed by formyltetrahydrofolate deformylase: FsymDg_3432.
* 10-Formyltetrahydrofolate <=> Tetrahydrofolate. 10-Formyltetrahydrofolate + 5'-Phosphoribosylglycinamide <=> Tetrahydrofolate + 5'-Phosphoribosyl-N-formylglycinamide (R04325, EC 2.1.2.2). Catalysed by phosphoribosylglycinamide formyltransferase 1: FsymDg_3890.
* 10-Formyltetrahydrofolate <=> Tetrahydrofolate. 10-Formyltetrahydrofolate + 1-(5'-Phosphoribosyl)-5-amino-4-imidazolecarboxamide <=> Tetrahydrofolate + 1-(5'-Phosphoribosyl)-5-formamido-4-imidazolecarboxamide (R04560, EC 2.1.2.3). Catalysed by phosphoribosylaminoimidazolecarboxamide formyltransferase / IMP cyclohydrolase: FsymDg_3889.

Other genes on the map
* FsymDg_0696: Glycine dehydrogenase (decarboxylating) [K00281; EC 1.4.4.2]
* FsymDg_3218: dihydrolipoamide dehydrogenase [K00382; EC 1.8.1.4]
* FsymDg_2175: Glycine cleavage system H protein [K02437]

The pathway described above: One carbon pool by folate - Candidatus Protofrankia datiscae
KEGG pathway fsy00670
Class: Metabolism > Metabolism of cofactors and vitamins

Modules complete in this genome
* Glycine cleavage system (M00621)
